EMBL GEMs Dehalobacter restrictus DSM 9455 PER K23 DSM 9455: Histidine metabolism
Organism: Dehalobacter restrictus DSM 9455 PER K23 DSM 9455
9 reactions and 11 genes.
The model file names no subsystems; reactions are grouped by the subsystem or pathway that their identifiers have in BiGG, VMH, KEGG or MetaCyc, so a group may be only a fragment of its pathway.

- 1-(5-Phosphoribosyl)-5-[(5-phosphoribosylamino)methylideneamino]imidazole-4-carboxamide <-> 5-[(5-phospho-1-deoxyribulos-1-ylamino)methylideneamino]-1-(5-phosphoribosyl)imidazole-4-carboxamide in the cytosol. 1-(5-phosphoribosyl)-5-[(5-phosphoribosylamino)methylideneamino)imidazole-4-carboxamide isomerase (EC 5.3.1.16), encoded by WP_019226653.1.
- L-Glutamine + 5-[(5-phospho-1-deoxyribulos-1-ylamino)methylideneamino]-1-(5-phosphoribosyl)imidazole-4-carboxamide -> 5-Amino-1-(5-Phospho-D-ribosyl)imidazole-4-carboxamide + D-erythro-1-(Imidazol-4-yl)glycerol 3-phosphate + L-Glutamate + H+ in the cytosol. Imidazole-glycerol-3-phosphate synthase (EC 4.1.3.-), encoded by WP_019226654.1 and WP_025206019.1.
- D-erythro-1-(Imidazol-4-yl)glycerol 3-phosphate -> H2O + 3-(Imidazol-4-yl)-2-oxopropyl phosphate in the cytosol. Imidazoleglycerol-phosphate dehydratase (EC 4.2.1.19), encoded by WP_019226651.1.
- L-Glutamate + 3-(Imidazol-4-yl)-2-oxopropyl phosphate -> 2-Oxoglutarate + L-Histidinol phosphate in the cytosol. Histidinol-phosphate transaminase (EC 2.6.1.9), encoded by WP_019226647.1.
- H2O + L-Histidinol phosphate -> L-Histidinol + Phosphate in the cytosol. Histidinol-phosphatase (EC 3.1.3.15), encoded by WP_019226169.1 or WP_019226320.1 or WP_019226651.1.
- H2O + L-Histidinol + 2 Nicotinamide adenine dinucleotide -> 3 H+ + L-Histidine + 2 Nicotinamide adenine dinucleotide - reduced in the cytosol. Histidinol dehydrogenase (EC 1.1.1.23), encoded by WP_019226650.1.
- ATP + Alpha-D-Ribose 5-phosphate <-> AMP + H+ + 5-Phospho-alpha-D-ribose 1-diphosphate in the cytosol. Phosphoribosylpyrophosphate synthetase (EC 2.7.6.1), encoded by WP_019224828.1.
- ATP + 5-Phospho-alpha-D-ribose 1-diphosphate -> Diphosphate + 1-(5-Phosphoribosyl)-ATP in the cytosol. ATP phosphoribosyltransferase (EC 2.4.2.17), encoded by WP_026071891.1.
- H2O + 1-(5-Phosphoribosyl)-ATP -> H+ + Diphosphate + 1-(5-Phosphoribosyl)-AMP in the cytosol. Phosphoribosyl-ATP pyrophosphatase (EC 3.6.1.31), encoded by WP_019226655.1.